Peroxisome - Halomonas qaidamensis
KEGG pathway hqd04146
Organism: Halomonas qaidamensis (Prokaryotes > Bacteria > other Gammaproteobacteria > Halomonas)
Derived from the reference map by orthology, which does not show that the pathway is active here.
Class: Cellular Processes > Transport and catabolism

Peroxisomes are essential organelles that play a key role in redox signalling and lipid homeostasis. They contribute to many crucial metabolic processes such as fatty acid oxidation, biosynthesis of ether lipids and free radical detoxification. The biogenesis of peroxisomes starts with the early peroxins PEX3, PEX16 and PEX19 and proceeds via several steps. The import of membrane proteins into peroxisomes needs PEX19 for recognition, targeting and insertion via docking at PEX3. Matrix proteins in the cytosol are recognized by peroxisomal targeting signals (PTS) and transported to the docking complex at the peroxisomal membrane. Peroxisomes' deficiencies lead to severe and often fatal inherited peroxisomal disorders (PD). PDs are usually classified in two groups. The first group is disorders of peroxisome biogenesis which include Zellweger syndrome, and the second group is single peroxisomal enzyme deficiencies.

Genes:
* K1Y77_05920: AMP-binding protein [K01897; EC 6.2.1.3]
* nudC (K1Y77_07980): NAD(+) diphosphatase [K03426; EC 3.6.1.22]
* K1Y77_05025: NADP-dependent isocitrate dehydrogenase [K00031; EC 1.1.1.42]
* K1Y77_09590: hydroxymethylglutaryl-CoA lyase [K01640; EC 4.1.3.4]
* K1Y77_15725: hydroxymethylglutaryl-CoA lyase [K01640; EC 4.1.3.4]
* K1Y77_04750: catalase [K03781; EC 1.11.1.6]
* K1Y77_02935: superoxide dismutase family protein [K04565; EC 1.15.1.1]
* K1Y77_09805: superoxide dismutase [K04564; EC 1.15.1.1]
